Threonine biosynthesis in Globicatella sanguinis UMB0514

Genome GCF_002847845.2 (Bacilli); 2 of 3 orthologous groups present.

- ThrB, Homoserine kinase (COG0083; EC 2.7.1.39): CYJ72_RS08755 (WP_101813603.1, 292 aa)
- ThrC, Threonine synthase (COG0498; EC 4.2.3.1): CYJ72_RS11530 (WP_101813707.1, 500 aa)
Not found in this genome: SrkA (COG2334)
